Organism: Litoreibacter arenae DSM 19593. Proteins placed by automatic annotation (unreviewed entries).

Sub-pathway: L-serine from 3-phospho-D-glycerate
Step 1 of 3: phosphoglycerate dehydrogenase (EC 1.1.1.95). Genes: thalar_03442 (S9QCQ1)
  (2R)-3-phosphoglycerate + NAD(+) = 3-phosphooxypyruvate + NADH + H(+) [RHEA:12641]
Step 2 of 3: phosphoserine transaminase (EC 2.6.1.52). Genes: thalar_03443 (S9QDQ8)
  O-phospho-L-serine + 2-oxoglutarate = 3-phosphooxypyruvate + L-glutamate [RHEA:14329]
Step 3 of 3: phosphoserine phosphatase (EC 3.1.3.3). Genes: thalar_03444 (S9RUU9)
  O-phospho-L-serine + H2O = L-serine + phosphate [RHEA:21208]
  O-phospho-D-serine + H2O = D-serine + phosphate [RHEA:24873]

Pathway: L-serine biosynthesis (amino-acid biosynthesis) in Litoreibacter arenae DSM 19593.
